# Terpenoid backbone biosynthesis - Onychostoma macrolepis
KEGG pathway omc00900
Organism: Onychostoma macrolepis (Eukaryotes > Animals > Fishes > Cypriniformes)
The steps and any description are KEGG's general ones. This genome's genes are matched to them by orthology.
Class: Metabolism > Metabolism of terpenoids and polyketides

Terpenoids, also known as isoprenoids, are a large class of natural products consisting of isoprene (C5) units. There are two biosynthetic pathways, the mevalonate pathway and the non-mevalonate pathway or the MEP/DOXP pathway, for the terpenoid building blocks: isopentenyl diphosphate (IPP) and dimethylallyl diphosphate (DMAPP). The action of prenyltransferases then generates higher-order building blocks: geranyl diphosphate (GPP), farsenyl diphosphate (FPP), and geranylgeranyl diphosphate (GGPP), which are the precursors of monoterpenoids (C10), sesquiterpenoids (C15), and diterpenoids (C20), respectively. Condensation of these building blocks gives rise to the precursors of sterols (C30) and carotenoids (C40). The MEP/DOXP pathway is absent in higher animals and fungi, but in green plants the MEP/DOXP and mevalonate pathways co-exist in separate cellular compartments. The MEP/DOXP pathway, operating in the plastids, is responsible for the formation of essential oil monoterpenes and linalyl acetate, some sesquiterpenes, diterpenes, and carotenoids and phytol. The mevalonate pathway, operating in the cytosol, gives rise to triterpenes, sterols, and most sesquiterpenes.

## C5 isoprenoid biosynthesis, mevalonate pathway (module M00095, complete in this genome)
1. Acetyl-CoA <=> Acetoacetyl-CoA. 2 Acetyl-CoA <=> CoA + Acetoacetyl-CoA (R00238, EC 2.3.1.9). Catalysed by acetyl-CoA C-acetyltransferase: acat1 (131548441), acat2 (131527123).
2. Acetoacetyl-CoA + Acetyl-CoA => (S)-3-Hydroxy-3-methylglutaryl-CoA. (S)-3-Hydroxy-3-methylglutaryl-CoA + CoA <=> Acetyl-CoA + H2O + Acetoacetyl-CoA (R01978, EC 2.3.3.10). Catalysed by hydroxymethylglutaryl-CoA synthase: hmgcs1 (131548622).
3. (S)-3-Hydroxy-3-methylglutaryl-CoA => (R)-Mevalonate. (R)-Mevalonate + CoA + 2 NADP+ <=> (S)-3-Hydroxy-3-methylglutaryl-CoA + 2 NADPH + 2 H+ (R02082, EC 1.1.1.34). Catalysed by hydroxymethylglutaryl-CoA reductase (NADPH): hmgcrb (131528310), hmgcra (131540343).
4. (R)-Mevalonate => (R)-5-Phosphomevalonate. ATP + (R)-Mevalonate <=> ADP + (R)-5-Phosphomevalonate (R02245, EC 2.7.1.36). Catalysed by mevalonate kinase: mvk (131541395).
5. (R)-5-Phosphomevalonate => (R)-5-Diphosphomevalonate. ATP + (R)-5-Phosphomevalonate <=> ADP + (R)-5-Diphosphomevalonate (R03245, EC 2.7.4.2). Catalysed by phosphomevalonate kinase: pmvk (131521774).
6. (R)-5-Diphosphomevalonate => Isopentenyl diphosphate. ATP + (R)-5-Diphosphomevalonate <=> ADP + Orthophosphate + Isopentenyl diphosphate + CO2 (R01121, EC 4.1.1.33). Catalysed by diphosphomevalonate decarboxylase: mvda (131524881).
7. Isopentenyl diphosphate <=> Dimethylallyl diphosphate (R01123, EC 5.3.3.2). Catalysed by isopentenyl-diphosphate Delta-isomerase: idi1 (131533098).

## C10-C20 isoprenoid biosynthesis, bacteria (module M00364, partly present)
1. Dimethylallyl diphosphate + Isopentenyl diphosphate => Geranyl diphosphate. Dimethylallyl diphosphate + Isopentenyl diphosphate <=> Diphosphate + Geranyl diphosphate (R01658, EC 2.5.1.1). Catalysed by geranylgeranyl diphosphate synthase, type III: ggps1 (131552568).
2. Geranyl diphosphate + Isopentenyl diphosphate => trans,trans-Farnesyl diphosphate. Geranyl diphosphate + Isopentenyl diphosphate <=> Diphosphate + trans,trans-Farnesyl diphosphate (R02003, EC 2.5.1.10). Catalysed by geranylgeranyl diphosphate synthase, type III: ggps1.
3. trans,trans-Farnesyl diphosphate + Isopentenyl diphosphate => Geranylgeranyl diphosphate. trans,trans-Farnesyl diphosphate + Isopentenyl diphosphate <=> Diphosphate + Geranylgeranyl diphosphate (R02061, EC 2.5.1.29). Catalysed by geranylgeranyl diphosphate synthase, type III: ggps1.

## Further reactions
- trans,trans-Farnesyl diphosphate => ditrans,polycis-Polyprenyl diphosphate. trans,trans-Farnesyl diphosphate + n Isopentenyl diphosphate <=> ditrans,polycis-Polyprenyl diphosphate + n Diphosphate (R05556, EC 2.5.1.87). Catalysed by ditrans,polycis-polyprenyl diphosphate synthase: dhdds (131521807); dehydrodolichyl diphosphate syntase complex subunit NUS1: nus1 (131527689).
- trans,trans-Farnesyl diphosphate => all-trans-Decaprenyl diphosphate. trans,trans-Farnesyl diphosphate + 7 Isopentenyl diphosphate <=> all-trans-Decaprenyl diphosphate + 7 Diphosphate (R09249, EC 2.5.1.91). Catalysed by decaprenyl-diphosphate synthase subunit 1: pdss1 (131533146); decaprenyl-diphosphate synthase subunit 2: pdss2 (131552827).
- trans,trans-Farnesyl diphosphate => S-Farnesyl protein. trans,trans-Farnesyl diphosphate + Protein-cysteine <=> S-Farnesyl protein + Diphosphate (R09844, EC 2.5.1.58). Catalysed by protein farnesyltransferase subunit beta: fntb (131527676); protein farnesyltransferase/geranylgeranyltransferase type-1 subunit alpha: fnta (131553940).
- S-Farnesyl protein => Protein C-terminal S-farnesyl-L-cysteine. S-Farnesyl protein + H2O <=> Protein C-terminal S-farnesyl-L-cysteine + Peptide (R09845, EC 3.4.24.84). Catalysed by STE24 endopeptidase: zmpste24 (131522847); intramembrane prenyl-peptidase: rce1a (131543421), 131529090.
- Protein C-terminal S-farnesyl-L-cysteine => Protein C-terminal S-farnesyl-L-cysteine methyl ester. S-Adenosyl-L-methionine + Protein C-terminal S-farnesyl-L-cysteine <=> S-Adenosyl-L-homocysteine + Protein C-terminal S-farnesyl-L-cysteine methyl ester (R04496, EC 2.1.1.100). Catalysed by protein-S-isoprenylcysteine O-methyltransferase: icmt (131532014).
- Farnesylcysteine => 2-trans,6-trans-Farnesal. Farnesylcysteine + Oxygen + H2O <=> 2-trans,6-trans-Farnesal + L-Cysteine + Hydrogen peroxide (R09562, EC 1.8.3.5, 1.8.3.6). Catalysed by prenylcysteine oxidase / farnesylcysteine lyase: pcyox1 (131548437).

## Compounds on the reference map, across all species
Pyruvate; Acetyl-CoA; D-Glyceraldehyde 3-phosphate; Isopentenyl diphosphate; Dimethylallyl diphosphate; Acetoacetyl-CoA; Geranyl diphosphate; Geranylgeranyl diphosphate; (S)-3-Hydroxy-3-methylglutaryl-CoA; (R)-Mevalonate; trans,trans-Farnesyl diphosphate; (R)-5-Phosphomevalonate; (2E,6E)-Farnesol; (R)-5-Diphosphomevalonate; all-trans-Hexaprenyl diphosphate; cis-1,4-Polyisoprene; 2-trans,6-trans-Farnesal; all-trans-Nonaprenyl diphosphate; all-trans-Octaprenyl diphosphate; all-trans-Heptaprenyl diphosphate; Protein C-terminal S-farnesyl-L-cysteine; di-trans,poly-cis-Undecaprenyl diphosphate; Protein C-terminal S-farnesyl-L-cysteine methyl ester; Phytyl diphosphate; ditrans,polycis-Polyprenyl diphosphate; Polyprenol; 2-C-Methyl-D-erythritol 4-phosphate; 4-(Cytidine 5'-diphospho)-2-C-methyl-D-erythritol; 2-Phospho-4-(cytidine 5'-diphospho)-2-C-methyl-D-erythritol; 1-Deoxy-D-xylulose 5-phosphate; 2-C-Methyl-D-erythritol 2,4-cyclodiphosphate; 1-Hydroxy-2-methyl-2-butenyl 4-diphosphate; Isoprene; 2-cis,6-trans-Farnesyl diphosphate; all-trans-Decaprenyl diphosphate; trans,octacis-Decaprenyl diphosphate; Farnesylcysteine; 2-cis,6-cis-Farnesyl diphosphate; tritrans,heptacis-Undecaprenyl diphosphate; trans,polycis-Polyprenyl diphosphate; S-Farnesyl protein; trans,trans-Farnesyl phosphate; Isopentenyl phosphate; (R)-Mevalonate 3-phosphate; (R)-Mevalonate 3,5-bisphosphate; trans-Anhydromevalonate 5-phosphate

## Modules complete in this genome
- C5 isoprenoid biosynthesis, mevalonate pathway (M00095)

## Related pathways
- Glycolysis / Gluconeogenesis; Steroid biosynthesis; Ubiquinone and other terpenoid-quinone biosynthesis; Cysteine and methionine metabolism; N-Glycan biosynthesis
